Organism: Rattus norvegicus
EC: 3.1.3.16

Function:
Protein phosphatase that associates with over 200 regulatory proteins to form highly specific holoenzymes which dephosphorylate hundreds of biological targets. Protein phosphatase 1 (PP1) is essential for cell division, and participates in the regulation of glycogen metabolism, muscle contractility and protein synthesis. Involved in regulation of ionic conductances and long-term synaptic plasticity. May play an important role in dephosphorylating substrates such as the postsynaptic density-associated Ca(2+)/calmodulin dependent protein kinase II. Component of the PTW/PP1 phosphatase complex, which plays a role in the control of chromatin structure and cell cycle progression during the transition from mitosis into interphase. Regulates NEK2 function in terms of kinase activity and centrosome number and splitting, both in the presence and absence of radiation-induced DNA damage. Regulator of neural tube and optic fissure closure, and enteric neural crest cell (ENCCs) migration during development. In balance with CSNK1D and CSNK1E, determines the circadian period length, through the regulation of the speed and rhythmicity of PER1 and PER2 phosphorylation. May dephosphorylate CSNK1D and CSNK1E (By similarity). Dephosphorylates CENPA (By similarity). Dephosphorylates the 'Ser-139' residue of ATG16L1 causing dissociation of ATG12-ATG5-ATG16L1 complex, thereby inhibiting autophagy (By similarity).

Reactions catalysed:
Ethylene-responsive transcription factor ESR1 + Phosphate => Ethylene-responsive transcription factor ESR1
Cyclic AMP-responsive element-binding protein 1 + Phosphate => Cyclic AMP-responsive element-binding protein 1

Enzyme or complex: Serine/threonine-protein phosphatase PP1-alpha catalytic subunit (Ppp1ca, UniProt P62138)